Fam163a
Organism: Mus musculus (translated from human by orthology)
Evidence: text mining, prediction, high-throughput screens or automatic expansion of pathway diagrams; not curated as such by hand
Identifier: Q8CAA5
Protein name: Protein FAM163A

Text-mined or predicted regulation:
- Transcription factors without a cited paper, each regulates transcription of Fam163a: Ctcf, Egr1, Fos, Foxa1, Hnf4a, Mitf, Stat1, Tfap2c, Znf263 [PAZAR, DoRothEA confidence D]